Vesicle trafficking > Golgi-ER retrograde trafficking > vesicle tethering
Oropetium thomaeum, MapMan bin assignment (PLAZA 5.0)

Identifier: 22.2.3
Parent bin: Vesicle trafficking > Golgi-ER retrograde trafficking
Child terms with annotated genes: Vesicle trafficking > Golgi-ER retrograde trafficking > vesicle tethering > COG tethering complex (8); Vesicle trafficking > Golgi-ER retrograde trafficking > vesicle tethering > DSL1 tethering complex (3)

Vesicle trafficking > Golgi-ER retrograde trafficking > vesicle tethering > COG tethering complex (8):
Ot_Chr10_g24110, Ot_Chr1_g11128, Ot_Chr2_g15633, Ot_Chr2_g16278, Ot_Chr3_g12694, Ot_Chr4_g00566, Ot_Chr4_g25895, Ot_Chr5_g05250

Vesicle trafficking > Golgi-ER retrograde trafficking > vesicle tethering > DSL1 tethering complex (3):
Ot_Chr2_g10661, Ot_Chr7_g10149, Ot_Chr1_g04206
